Entner-Doudoroff pathway in Candidatus Arcticimaribacter forsetii

Genome GCF_910589745.1 (Bacteroidota); 1 of 1 orthologous groups present.

- Eda, 2-keto-3-deoxy-6-phosphogluconate aldolase (COG0800; EC 4.1.2.14): NG655_RS02325 (WP_252157743.1, 222 aa)
